# Protein biosynthesis > ribosome biogenesis > rRNA biosynthesis > post-transcriptional rRNA modification > pseudouridylation > H/ACA small nucleolar ribonucleoprotein (snoRNP) rRNA pseudouridylation complex > non-core component Nhp2/Naf1

Organism: Micromonas commoda
Source: MapMan bin assignment (PLAZA 5.0)

Genes assigned to this bin (1):
- MCO05G032

Identifier: 17.1.1.2.2.1.4
Parent bin: Protein biosynthesis > ribosome biogenesis > rRNA biosynthesis > post-transcriptional rRNA modification > pseudouridylation > H/ACA small nucleolar ribonucleoprotein (snoRNP) rRNA pseudouridylation complex
